Lipoprotein biosynthesis (N-acyl transfer) in Leifsonia shinshuensis

Class: Protein modification. Proteins placed by automatic annotation (unreviewed entries).

Member: apolipoprotein N-acyltransferase (EC 2.3.1.269). Genes: lnt (HNR13_002454, A0A853CU17)
  N-terminal S-1,2-diacyl-sn-glyceryl-L-cysteinyl-[lipoprotein] + a glycerophospholipid = N-acyl-S-1,2-diacyl-sn-glyceryl-L-cysteinyl-[lipoprotein] + a 2-acyl-sn-glycero-3-phospholipid + H(+) [RHEA:48228]
